Organism: Lactococcus lactis 1064-C11
Source: Lactococcus_lactis_1064_C11_PGDB PathoLogic 1.0 (computationally predicted pathway/genome database)

Steps:
1. pyruvate + NADH + H+ <=> (R)-lactate + NAD+ (EC 1.1.1.28)
   enzyme: D-lactate dehydrogenase, encoded by dld (PPHIGDPK_01907)

Genes (1): dld

The pathway described above is: pyruvate fermentation to (R)-lactate

Identifier: PWY-8274
Synonyms: pyruvic acid fermentation to D-lactic acid
Pathway class: pyruvate fermentation to lactate
Evidence: computational
